Primary bile acid biosynthesis in Peptacetobacter hominis
Subsystem of 2518162.3 (emmamglass/ProbioticsAndWomensHealth), a genome-scale metabolic model of Peptacetobacter hominis. It holds 4 reactions and 1 gene.
The model file names no subsystems; reactions are grouped by the subsystem or pathway that their identifiers have in BiGG, VMH, KEGG or MetaCyc, so a group may be only a fragment of its pathway.
Identifiers like elm:ELI_1322 are KEGG genes, often of other species, which seem to stand in for this genome's matching genes.

1. Glycochenodeoxycholate amidohydrolase (rxn02795_c), EC 3.5.1.24
   Glycochenodeoxycholate + H2O <-> Chenodiol + Glycine  (cytosol)
   Genes: elm:ELI_1322

2. Glycocholate amidohydrolase (rxn04068_c), EC 3.5.1.24
   Glycocholate + H2O <-> Cholate + Glycine  (cytosol)
   Genes: elm:ELI_1322

3. Taurocholate amidohydrolase (rxn02015_c), EC 3.5.1.24
   Taurocholate + H2O <-> Taurine + Cholate  (cytosol)
   Genes: elm:ELI_1322

4. chenodeoxycholoyltaurine amidohydrolase (rxn02796_c), EC 3.5.1.24, 3.5.1.74
   Taurochenodeoxycholate + H2O <-> Taurine + Chenodiol  (cytosol)
   Genes: elm:ELI_1322